AGORA2 Proteus vulgaris FDAARGOS 556: Glutamate metabolism
Organism: Proteus vulgaris FDAARGOS 556
9 reactions and 11 genes.
Reactions are grouped by the subsystem they have in other AGORA2 strains.

- 1-Pyrroline-5-carboxylate + 2 H2O + NAD+ -> L-glutamate + H+ + NADH in the cytoplasm. 1-pyrroline-5-carboxylate dehydrogenase (EC 1.5.1.12), encoded by Proteus_vulgaris_FDAARGOS_556__.RAST.CDS.1857. MetaNetX MNXR69619.
- ATP + L-glutamate + Ammonium -> ADP + L-glutamine + H+ + phosphate in the cytoplasm. Glutamine Synthetase (EC 6.3.1.2), encoded by Proteus_vulgaris_FDAARGOS_556__.RAST.CDS.3230. Rhea 16172; KEGG R00253; MetaNetX MNXR100024.
- L-glutamine + H2O -> L-glutamate + Ammonium in the cytoplasm. glutaminase (EC 1.4.1.13, 1.4.7.1, 3.5.1.2, 3.5.1.38, 4.3.3.6, 6.3.4.2, 6.3.5.2, 6.3.5.4, 6.3.5.5), encoded by Proteus_vulgaris_FDAARGOS_556__.RAST.CDS.448 or Proteus_vulgaris_FDAARGOS_556__.RAST.CDS.2306. Rhea 15892; KEGG R00256; MetaNetX MNXR100030.
- L-glutamate + H+ -> 4-Aminobutanoate + CO2 in the cytoplasm. Glutamate Decarboxylase (EC 4.1.1.15), encoded by Proteus_vulgaris_FDAARGOS_556__.RAST.CDS.2860 or Proteus_vulgaris_FDAARGOS_556__.RAST.CDS.1196. Rhea 17788; KEGG R00261; MetaNetX MNXR95942.
- L-glutamate + H2O + NADP+ <-> 2-Oxoglutarate + H+ + NADPH + Ammonium in the cytoplasm. glutamate dehydrogenase (NADP) (EC 1.4.1.4), encoded by Proteus_vulgaris_FDAARGOS_556__.RAST.CDS.3360. MetaNetX MNXR82980.
- 2-Oxoglutarate + D-alanine <-> D-Glutamate + Pyruvate in the cytoplasm. D-alanine transaminase (EC 2.6.1.21), encoded by Proteus_vulgaris_FDAARGOS_556__.RAST.CDS.2147. MetaNetX MNXR629.
- D-Glutamate <-> L-glutamate in the cytoplasm. glutamate racemase (EC 5.1.1.3), encoded by Proteus_vulgaris_FDAARGOS_556__.RAST.CDS.3568. MetaNetX MNXR31606.
- 2 L-glutamate + NADP+ <-> 2-Oxoglutarate + L-glutamine + H+ + NADPH in the cytoplasm. L-Glutamate:NADP+ oxidoreductase (transaminating) (EC 1.4.1.13), encoded by Proteus_vulgaris_FDAARGOS_556__.RAST.CDS.90 and Proteus_vulgaris_FDAARGOS_556__.RAST.CDS.91. MetaNetX MNXR31609.
- L-Glutamate 5-semialdehyde + H2O + NAD+ -> L-glutamate + 2 H+ + NADH in the cytoplasm. 1-pyrroline-5-carboxylate dehydrogenase (EC 1.5.1.12), encoded by Proteus_vulgaris_FDAARGOS_556__.RAST.CDS.1857. MetaNetX MNXR32297.

Genes: Proteus_vulgaris_FDAARGOS_556__.RAST.CDS.2147, Proteus_vulgaris_FDAARGOS_556__.RAST.CDS.3230, Proteus_vulgaris_FDAARGOS_556__.RAST.CDS.2860, Proteus_vulgaris_FDAARGOS_556__.RAST.CDS.1196, Proteus_vulgaris_FDAARGOS_556__.RAST.CDS.3360, Proteus_vulgaris_FDAARGOS_556__.RAST.CDS.448, Proteus_vulgaris_FDAARGOS_556__.RAST.CDS.2306, Proteus_vulgaris_FDAARGOS_556__.RAST.CDS.90, Proteus_vulgaris_FDAARGOS_556__.RAST.CDS.91, Proteus_vulgaris_FDAARGOS_556__.RAST.CDS.3568, Proteus_vulgaris_FDAARGOS_556__.RAST.CDS.1857